Arginine biosynthesis - Pseudomonas pergaminensis
KEGG pathway ppeg00220
Organism: Pseudomonas pergaminensis (Prokaryotes > Bacteria > other Gammaproteobacteria > Pseudomonas)
The steps and any description are KEGG's general ones. This genome's genes are matched to them by orthology.
Class: Metabolism > Amino acid metabolism

Ornithine biosynthesis, glutamate => ornithine (module M00028, complete in this genome)
1. L-Glutamate => N-Acetyl-L-glutamate. Acetyl-CoA + L-Glutamate <=> CoA + N-Acetyl-L-glutamate (R00259, EC 2.3.1.1). Catalysed by glutamate N-acetyltransferase / amino-acid N-acetyltransferase: argJ (KUA23_24205); amino-acid N-acetyltransferase: argA (KUA23_28685); N-acetylglutamate synthase: KUA23_17270.
2. N-Acetyl-L-glutamate => N-Acetyl-L-glutamate 5-phosphate. ATP + N-Acetyl-L-glutamate <=> ADP + N-Acetyl-L-glutamate 5-phosphate (R02649, EC 2.7.2.8). Catalysed by acetylglutamate kinase: argB (KUA23_29290).
3. N-Acetyl-L-glutamate 5-phosphate => N-Acetyl-L-glutamate 5-semialdehyde. N-Acetyl-L-glutamate 5-semialdehyde + Orthophosphate + NADP+ <=> N-Acetyl-L-glutamate 5-phosphate + NADPH + H+ (R03443, EC 1.2.1.38). Catalysed by N-acetyl-gamma-glutamyl-phosphate reductase: argC (KUA23_27125).
4. N-Acetyl-L-glutamate 5-semialdehyde => N-Acetylornithine. N-Acetylornithine + 2-Oxoglutarate <=> N-Acetyl-L-glutamate 5-semialdehyde + L-Glutamate (R02283, EC 2.6.1.11). Catalysed by acetylornithine/N-succinyldiaminopimelate aminotransferase: KUA23_08405, KUA23_27420.
5. N-Acetylornithine => L-Ornithine. N-Acetylornithine + H2O <=> Acetate + L-Ornithine (R00669, EC 3.5.1.16). Catalysed by acetylornithine deacetylase: argE (KUA23_17290), argE (KUA23_20705), argE (KUA23_28690). Alternatively: N-Acetylornithine + L-Glutamate <=> L-Ornithine + N-Acetyl-L-glutamate (R02282, EC 2.3.1.35). Catalysed by glutamate N-acetyltransferase / amino-acid N-acetyltransferase: argJ.

Arginine biosynthesis, ornithine => arginine (module M00844, complete in this genome)
1. Carbamoyl phosphate + L-Ornithine => L-Citrulline. Carbamoyl phosphate + L-Ornithine <=> Orthophosphate + L-Citrulline (R01398, EC 2.1.3.3). Catalysed by ornithine carbamoyltransferase: argF (KUA23_05905), KUA23_24005.
2. L-Citrulline + L-Aspartate => N-(L-Arginino)succinate. ATP + L-Citrulline + L-Aspartate <=> AMP + Diphosphate + N-(L-Arginino)succinate (R01954, EC 6.3.4.5). Catalysed by argininosuccinate synthase: KUA23_05950.
3. N-(L-Arginino)succinate => L-Arginine + Fumarate. N-(L-Arginino)succinate <=> Fumarate + L-Arginine (R01086, EC 4.3.2.1). Catalysed by argininosuccinate lyase: argH (KUA23_23365), argH (KUA23_29045).

Ornithine-ammonia cycle (module M00978, partly present)
1. Ammonia => L-Glutamine. ATP + L-Glutamate + Ammonia <=> ADP + Orthophosphate + L-Glutamine (R00253, EC 6.3.1.2). Catalysed by glutamine synthetase: glnA (KUA23_01735), KUA23_07665, KUA23_10785, KUA23_11980, KUA23_28620, KUA23_28625.
2. L-Glutamine => Carbamoyl phosphate. 2 ATP + L-Glutamine + HCO3- + H2O <=> 2 ADP + Orthophosphate + L-Glutamate + Carbamoyl phosphate (R00575, EC 6.3.5.5). Catalysed by carbamoyl-phosphate synthase large subunit: carB (KUA23_25725); carbamoyl-phosphate synthase small subunit: carA (KUA23_25730).
3. Carbamoyl phosphate => L-Citrulline. Reaction R01398 (argF, KUA23_24005), as in step 1 of module M00844.
4. L-Citrulline => N-(L-Arginino)succinate. Reaction R01954 (KUA23_05950), as in step 2 of module M00844.
5. N-(L-Arginino)succinate => L-Arginine. Reaction R01086 (argH), as in step 3 of module M00844.
6. L-Arginine => CO2 + Ammonia. Reaction R13308. No gene is listed for this step.

Further reactions
* N-Acetyl-L-citrulline => L-Citrulline. N-Acetyl-L-citrulline + H2O <=> Acetate + L-Citrulline (R09107, EC 3.5.1.16). Catalysed by acetylornithine deacetylase: argE.
* L-Glutamate <=> Ammonia. L-Glutamate + NAD+ + H2O <=> 2-Oxoglutarate + Ammonia + NADH + H+ (R00243, EC 1.4.1.2). Catalysed by glutamate dehydrogenase: KUA23_16655.
* Ammonia <=> Carbamoyl phosphate. ATP + Ammonia + HCO3- <=> ADP + Carbamoyl phosphate + H2O (R00150, EC 2.7.2.2). Catalysed by carbamate kinase: arcC (KUA23_24010).
* L-Glutamate <=> Ammonia. L-Glutamate + NADP+ + H2O <=> 2-Oxoglutarate + Ammonia + NADPH + H+ (R00248, EC 1.4.1.4). Catalysed by glutamate dehydrogenase (NADP+): gdhA (KUA23_25960).
* L-Arginine <=> L-Citrulline. L-Arginine + H2O <=> L-Citrulline + Ammonia (R00552, EC 3.5.3.6). Catalysed by arginine deiminase: arcA (KUA23_24000).
* L-Glutamine => Ammonia. L-Glutamine + H2O <=> L-Glutamate + Ammonia (R00256, EC 3.5.1.2, 3.5.1.38, 6.3.5.5). Catalysed by glutaminase: glsB (KUA23_17495); carbamoyl-phosphate synthase large subunit: carB; carbamoyl-phosphate synthase small subunit: carA; glutamin-(asparagin-)ase: KUA23_20155.
* Urea <=> Urea-1-carboxylate. ATP + Urea + HCO3- <=> ADP + Orthophosphate + Urea-1-carboxylate (R00774, EC 6.3.4.6). Catalysed by urea/guanidine carboxylase: KUA23_23500.
* Urea => Ammonia + HCO3-. Urea + 2 H2O <=> HCO3- + 2 Ammonia (R13420, EC 3.5.1.5). Catalysed by urease subunit alpha: ureC (KUA23_02950), ureC (KUA23_03050); urease subunit beta: KUA23_02955, KUA23_03055; urease subunit gamma: ureA (KUA23_02970), ureA (KUA23_03070).
* 2-Oxoglutarate => L-Glutamate. L-Alanine + 2-Oxoglutarate <=> Pyruvate + L-Glutamate (R00258, EC 2.6.1.2). Catalysed by alanine-synthesizing transaminase: KUA23_09000.
* 2-Oxoglutarate => L-Glutamate. L-Aspartate + 2-Oxoglutarate <=> Oxaloacetate + L-Glutamate (R00355, EC 2.6.1.1). Catalysed by aspartate aminotransferase: KUA23_21745.

Compounds on the reference map, across all species
CO2; Ammonia; L-Glutamate; 2-Oxoglutarate; L-Aspartate; L-Arginine; L-Glutamine; L-Ornithine; Urea; Fumarate; Carbamoyl phosphate; L-Citrulline; N-Acetylornithine; N-Acetyl-L-glutamate; Urea-1-carboxylate; N-Acetyl-L-glutamate 5-semialdehyde; N-(L-Arginino)succinate; N-Acetyl-L-glutamate 5-phosphate; N-Acetyl-L-citrulline; LysW-L-glutamate; LysW-L-glutamyl 5-phosphate; LysW-L-glutamate 5-semialdehyde; LysW-L-ornithine

Modules complete in this genome
* Ornithine biosynthesis, glutamate => ornithine (M00028)
* Arginine biosynthesis, ornithine => arginine (M00844)

Related pathways
* Citrate cycle (TCA cycle); Pyrimidine metabolism; Alanine, aspartate and glutamate metabolism; Arginine and proline metabolism; D-Amino acid metabolism; Nitrogen metabolism
